Organism: Acetobacteroides hydrogenigenes. Proteins placed by automatic annotation (unreviewed entries).

Sub-pathway: S-adenosylmethioninamine from S-adenosyl-L-methionine
Step 1 of 1: adenosylmethionine decarboxylase (EC 4.1.1.50). Genes: speE (CLV25_10875, A0A4R2EHP0)
  S-adenosyl-L-methionine + H(+) = S-adenosyl 3-(methylsulfanyl)propylamine + CO2 [RHEA:15981]

Pathway: S-adenosylmethioninamine biosynthesis (amine and polyamine biosynthesis) in Acetobacteroides hydrogenigenes.
